MapMan bin: Solute transport > carrier-mediated transport > IT superfamily
Species: Helianthus annuus
Database: MapMan bin assignment (PLAZA 5.0)
Identifier: 24.2.7
Parent bin: Solute transport > carrier-mediated transport
Child terms with annotated genes: Solute transport > carrier-mediated transport > IT superfamily > DASS family (12); Solute transport > carrier-mediated transport > IT superfamily > putative silicon efflux transporter (LSI2) (4); Solute transport > carrier-mediated transport > IT superfamily > proton:sodium cation antiporter (NHD) (3); Solute transport > carrier-mediated transport > IT superfamily > phosphate transporter (PHO) (17)

Solute transport > carrier-mediated transport > IT superfamily > DASS family (12):
HanXRQChr03g0067521, HanXRQChr05g0129101, HanXRQChr10g0291111, HanXRQChr10g0303611, HanXRQChr13g0405851, HanXRQChr13g0420821, HanXRQChr15g0469131, HanXRQChr15g0469211, HanXRQChr15g0469441, HanXRQChr15g0478511, HanXRQChr17g0550961, HanXRQChr17g0551951

Solute transport > carrier-mediated transport > IT superfamily > putative silicon efflux transporter (LSI2) (4):
- HanXRQChr05g0141171
- HanXRQChr10g0304231
- HanXRQChr10g0304291
- HanXRQChr13g0395601

Solute transport > carrier-mediated transport > IT superfamily > proton:sodium cation antiporter (NHD) (3):
HanXRQChr02g0055551, HanXRQChr04g0128091, HanXRQChr16g0510101

Solute transport > carrier-mediated transport > IT superfamily > phosphate transporter (PHO) (17):
- HanXRQChr02g0059191
- HanXRQChr07g0199281
- HanXRQChr09g0263861
- HanXRQChr09g0264231
- HanXRQChr09g0264611
- HanXRQChr09g0264631
- HanXRQChr09g0264641
- HanXRQChr09g0264711
- HanXRQChr14g0448171
- HanXRQChr14g0448181
- HanXRQChr14g0448191
- HanXRQChr14g0448201
- HanXRQChr14g0448541
- HanXRQChr15g0487821
- HanXRQChr16g0528331
- HanXRQChr17g0545351
- HanXRQChr17g0568541
